Wybutosine-tRNA(Phe) biosynthesis in Citrus x clementina

Class: tRNA modification. Proteins placed by automatic annotation (unreviewed entries).

Member: tRNA 4-demethylwyosine synthase (AdoMet-dependent) (EC 4.1.3.44). Genes: CICLE_v10003946mg (V4V7Z6)
  N(1)-methylguanosine(37) in tRNA(Phe) + pyruvate + S-adenosyl-L-methionine = 4-demethylwyosine(37) in tRNA(Phe) + 5'-deoxyadenosine + L-methionine + CO2 + H2O [RHEA:36347]
Member: tRNA(Phe) 7-[(3-amino-3-carboxypropyl)-4-demethylwyosine(37)-N(4)]-methyltransferase (EC 2.1.1.282); tRNA(Phe) (4-demethylwyosine(37)-C(7)) aminocarboxypropyltransferase (EC 2.5.1.114). Genes: CICLE_v10018338mg (V4UAC7)
  4-demethyl-7-[(3S)-3-amino-3-carboxypropyl]wyosine(37) in tRNA(Phe) + S-adenosyl-L-methionine = 7-[(3S)-3-amino-3-carboxypropyl]wyosine(37) in tRNA(Phe) + S-adenosyl-L-homocysteine + H(+) [RHEA:36635]
  4-demethylwyosine(37) in tRNA(Phe) + S-adenosyl-L-methionine = 4-demethyl-7-[(3S)-3-amino-3-carboxypropyl]wyosine(37) in tRNA(Phe) + S-methyl-5'-thioadenosine + H(+) [RHEA:36355]
